Methylglyoxal Metabolism in Pragia fontium 24613
Subsystem of EMBL GEMs Pragia fontium 24613, a genome-scale metabolic model of Pragia fontium 24613. It holds 4 reactions and 8 genes.
The model file names no subsystems; reactions are grouped by the subsystem or pathway that their identifiers have in BiGG, VMH, KEGG or MetaCyc, so a group may be only a fragment of its pathway.

1. Methylglyoxal synthase, EC 4.2.3.3
   Dihydroxyacetone phosphate → Methylglyoxal + Phosphate  (cytosol)
   Genes: WP_047780914.1 or WP_047781287.1 (can also be spontaneous)

2. Aldose reductase (methylglyoxal), EC 1.1.1.-
   H+ + Methylglyoxal + NADPH → Acetol + NADP+  (cytosol)
   Genes: WP_047780016.1 or WP_047782052.1

3. Lactoylglutathione lyase, EC 4.4.1.5
   Reduced glutathione + Methylglyoxal → (R)-S-Lactoylglutathione  (cytosol)
   Genes: WP_047780964.1 or WP_047781756.1

4. Hydroxyacylglutathione hydrolase, EC 3.1.2.6
   H2O + (R)-S-Lactoylglutathione → Reduced glutathione + H+ + D-Lactate  (cytosol)
   Genes: WP_047781338.1 or WP_047781570.1

Genes: WP_047780016.1, WP_047782052.1, WP_047781338.1, WP_047781570.1, WP_047780964.1, WP_047781756.1, WP_047780914.1, WP_047781287.1